NAD Metabolism in Novibacillus thermophilus SG 1
Subsystem of EMBL GEMs Novibacillus thermophilus SG 1, a genome-scale metabolic model of Novibacillus thermophilus SG 1. It holds 4 reactions and 3 genes.
The model file names no subsystems; reactions are grouped by the subsystem or pathway that their identifiers have in BiGG, VMH, KEGG or MetaCyc, so a group may be only a fragment of its pathway.

reaction | equation | compartment | EC | gene rule | PMID
NMNHYD: Nicotinamide ribonucleotide phosphohydrolase | H2O + NMN => Phosphate + N Ribosylnicotinamide C11H15N2O5 | cytosol | 3.1.3.5 | WP_077719725.1 | -
PNP: Purine nucleoside phosphorylase | Phosphate + N Ribosylnicotinamide C11H15N2O5 <=> H+ + Nicotinamide + Alpha-D-Ribose 1-phosphate | cytosol | 2.4.2.1 | WP_077720481.1 or WP_077720482.1 | -
NP1: Nucleotide phosphatase | H+ + Nicotinate + Alpha-D-Ribose 1-phosphate => Phosphate + Nicotinate D-ribonucleoside | cytosol | 2.4.2.1 | WP_077720482.1 | -
NICRNS: Nicotinate D-ribonucleotide synthase (ATP) | ATP + Nicotinate D-ribonucleoside => ADP + H+ + Nicotinate D-ribonucleotide | cytosol | 2.7.1.173 | WP_077719725.1 | -

Genes: WP_077719725.1, WP_077720482.1, WP_077720481.1